EMBL GEMs Nocardioides psychrotolerans CGMCC 1 11156: Folate Metabolism
Organism: Nocardioides psychrotolerans CGMCC 1 11156
10 reactions and 11 genes.
The model file names no subsystems; reactions are grouped by the subsystem or pathway that their identifiers have in BiGG, VMH, KEGG or MetaCyc, so a group may be only a fragment of its pathway.

1. Folate reductase (FOLR2), EC 1.5.1.3
   NADPH + Folate => 7,8-Dihydrofolate + NADP+  (cytosol)
   Genes: WP_091111759.1

2. Glycolaldehyde dehydrogenase (GCALDD), EC 1.2.1.21
   Glycolaldehyde + H2O + NAD+ => Glycolate + 2 H+ + NADH  (cytosol)
   Genes: WP_091110112.1 or WP_091111348.1

3. Aminomethyltransferase (FOMETRi), EC 2.1.2.10
   5-Formyltetrahydrofolate + H+ => H2O + 5,10-Methenyltetrahydrofolate  (cytosol)
   Genes: WP_091111752.1 or WP_091114418.1 or WP_091117724.1

4. Methenyltetrahydrofolate cyclohydrolase (MTHFC), EC 3.5.4.9
   H2O + 5,10-Methenyltetrahydrofolate <=> 10-Formyltetrahydrofolate + H+  (cytosol)
   Genes: WP_091109505.1

5. Formyltetrahydrofolate deformylase (FTHFD), EC 3.5.1.10
   10-Formyltetrahydrofolate + H2O => Formate + H+ + 5,6,7,8-Tetrahydrofolate  (cytosol)
   Genes: WP_091111345.1

6. Glycine Cleavage System (GLYCL), EC 2.1.2.10
   Glycine + NAD+ + 5,6,7,8-Tetrahydrofolate => CO2 + 5,10-Methylenetetrahydrofolate + NADH + Ammonium  (cytosol)
   Genes: WP_091114245.1

7. Methylenetetrahydrofolate dehydrogenase (NADP) (MTHFD), EC 1.5.1.5
   5,10-Methylenetetrahydrofolate + NADP+ <=> 5,10-Methenyltetrahydrofolate + NADPH  (cytosol)
   Genes: WP_091109505.1

8. Tetrahydrofolate aminomethyltransferase (THFAT), EC 2.1.2.10
   H2O + 5,10-Methenyltetrahydrofolate => 5-Formyltetrahydrofolate + H+  (cytosol)
   Genes: WP_091117228.1

9. Methylenetetrahydrofolate dehydrogenase  NAD (MTHFD2i), EC 1.5.1.15
   5,10-Methylenetetrahydrofolate + NAD+ => 5,10-Methenyltetrahydrofolate + NADH  (cytosol)
   Genes: WP_091109505.1

10. 5 10 methylenetetrahydrofolatereductase  NADPH (MTHFR3), EC 1.5.1.20
   2 H+ + 5,10-Methylenetetrahydrofolate + NADPH => 5-Methyltetrahydrofolate + NADP+  (cytosol)
   Genes: WP_091110625.1

Genes: WP_091111759.1, WP_091111752.1, WP_091114418.1, WP_091117724.1, WP_091111345.1, WP_091110112.1, WP_091111348.1, WP_091114245.1, WP_091109505.1, WP_091110625.1, WP_091117228.1